# Cell cycle organisation > cell cycle control > cyclin-dependent regulation > cyclin activities > cyclin (CYCP)

Organism: Physcomitrium patens
Source: MapMan bin assignment (PLAZA 5.0)

Genes assigned to this bin (5):
LOC112273706, LOC112276653, LOC112276654, LOC112285488, LOC112286125

Identifier: 13.1.1.1.7
Parent bin: Cell cycle organisation > cell cycle control > cyclin-dependent regulation > cyclin activities
